Sulfoquinovose metabolism - Dissulfurispira thermophila
KEGG pathway dtp00566
Organism: Dissulfurispira thermophila (Prokaryotes > Bacteria > Nitrospirota > Dissulfurispira)
Derived from the reference map by orthology, which does not show that the pathway is active here.

## Reactions
  UDP-glucose => UDP-6-sulfoquinovose. UDP-glucose + Sulfite <=> UDP-6-sulfoquinovose + H2O (R05775, EC 3.13.1.1). Catalysed by UDP-sulfoquinovose synthase: JZK55_09900.
  (2R)-3-Sulfolactate <=> 3-Sulfopyruvate. (2R)-3-Sulfolactate + NAD+ <=> 3-Sulfopyruvate + NADH + H+ (R07136, EC 1.1.1.37). Catalysed by malate dehydrogenase: mdh1 (JZK55_10720).
